Pathway: Spinocerebellar ataxia - Pipistrellus kuhlii (Kuhl's pipistrelle)
KEGG pathway pkl05017
Organism: Pipistrellus kuhlii (Kuhl's pipistrelle) (Eukaryotes > Animals > Mammals > Chiroptera)
Projected from a reference pathway through KEGG orthologs, so not all of it need apply to this organism.
Class: Human Diseases > Neurodegenerative disease

The autosomal dominant spinocerebellar ataxias (SCAs) are a group of progressive neurodegenerative diseases characterised by loss of balance and motor coordination due to the primary dysfunction of the cerebellum. Compelling evidence points to major aetiological roles for transcriptional dysregulation, protein aggregation and clearance, autophagy, the ubiquitin-proteasome system, alterations of calcium homeostasis, mitochondria defects, toxic RNA gain-of-function mechanisms and eventual cell death with apoptotic features of neurons during SCA disease progression.

Interactions and regulation (reference wiring, genes placed by orthology):
- Key: -> activation, -| inhibition, => induced expression, =| repressed expression, --- binding, -+- dissociation, ..> indirect effect, -/- lost interaction, ... state change.
- L-Glutamate -> GRM1; GRIA1/GRIA2/GRIA3
- GRM1 -> GNAQ
- GNAQ -> PLCB3 group (PLCB3, PLCB4, PLCB1, PLCB2)
- PLCB3 group -> Diacylglycerol; D-myo-Inositol 1,4,5-trisphosphate
- D-myo-Inositol 1,4,5-trisphosphate -> ITPR1/ITPR2/ITPR3
- Diacylglycerol -> PRKCA/PRKCB/PRKCG
- PRKCA/PRKCB/PRKCG -/- TRPC3
- Calcium cation -> RYR1
- ATXN2L/ATXN2/ATXN3 -> ITPR1/ITPR2/ITPR3
- PDYN -> GRIN1 group (GRIN1, GRIN2A, GRIN2B, GRIN2C, GRIN2D, GRIN3A, GRIN3B)
- OMA1 -> OPA1
- PRKCA/PRKCB/PRKCG -| TRPC3
- SPTBN2 -| GRM1
- ATXN3 -| the complex of PSMA6 group (PSMA6, PSMA2, PSMA4, PSMA8, PSMA7, PSMA5, PSMA1, PSMA3, PSMB6, PSMB7, PSMB3, PSMB2, PSMB5, PSMB1, PSMB4, 118709182 [PSMA2], 118705432 [PSMA1], 118717298 [PSMB6]) + PSMC2 group (PSMC2, PSMC1, PSMC4, PSMC6, PSMC3, PSMC5, PSMD2, PSMD1, PSMD3, PSMD9, PSMD12, PSMD11, PSMD6, PSMD7, PSMD13, PSMD4, PSMD14, PSMD8, ADRM1, SEM1, 118729512 [PSMC6]) (indirect effect)
- the complex of ERN1 + TRAF2 -> MAP3K5
- MAP3K5 -> MAPK9/MAPK10/MAPK8
- ATXN1L/ATXN1 -| KAT5
- the complex of KAT5 + RORA -/- ITPR1; ATP2A1/ATP2A2/ATP2A3; TRPC3; SLC1A6; GRM1
- AMBRA1 -> BECN1/BECN2/118702047 [BECN] (phosphorylation)
- ATXN3 -/- BECN1/BECN2/118702047 [BECN]
- PUM2/PUM1 -/- ATXN1L/ATXN1
- MTOR -| ULK1/ULK2 (phosphorylation)
- PIK3C3 -> 1-Phosphatidyl-1D-myo-inositol 3-phosphate
- 1-Phosphatidyl-1D-myo-inositol 3-phosphate -> WIPI2/WIPI1
- ATG2B/ATG2A --- WIPI2/WIPI1
- TBPL1/TBP/TBPL2 -/- XBP1; MYOD1
- TBPL1/TBP/TBPL2 -| RBPJL/RBPJ; SP1; GTF2B; NFYA
- RELN -> VLDLR
- VLDLR --- DAB1
- DAB1 -> PIK3CB group (PIK3CB, PIK3CA, PIK3CD, PIK3R1, PIK3R2, 118722550 [PIK3R1_2_3])
- PIK3CB group -> AKT2/AKT1/AKT3

Genes:
- PIK3C3 (118707790): phosphatidylinositol 3-kinase catalytic subunit type 3 isoform X1 [K00914; EC 2.7.1.137]
- PIK3CB (118715291): phosphatidylinositol 4,5-bisphosphate 3-kinase catalytic subunit beta isoform isoform X1 [K00922; EC 2.7.1.153]
- PIK3CA (118722506): phosphatidylinositol 4,5-bisphosphate 3-kinase catalytic subunit alpha isoform isoform X1 [K00922; EC 2.7.1.153]
- PIK3CD (118731984): phosphatidylinositol 4,5-bisphosphate 3-kinase catalytic subunit delta isoform isoform X1 [K00922; EC 2.7.1.153]
- PIK3R1 (118703803): phosphatidylinositol 3-kinase regulatory subunit alpha isoform X1 [K02649]
- 118722550: phosphatidylinositol 3-kinase regulatory subunit gamma [K02649]
- PIK3R2 (118725879): phosphatidylinositol 3-kinase regulatory subunit beta isoform X1 [K02649]
- PRKCA (118726595): protein kinase C alpha type isoform X1 [K02677; EC 2.7.11.13]
- 118705432: LOW QUALITY PROTEIN: proteasome subunit alpha type-1-like [K02725; EC 3.4.25.1]
- PSMA1 (118712659): proteasome subunit alpha type-1 isoform X1 [K02725; EC 3.4.25.1]
- 118709182: proteasome subunit alpha type-2-like [K02726; EC 3.4.25.1]
- PSMA2 (118714464): proteasome subunit alpha type-2 [K02726; EC 3.4.25.1]
- PSMA3 (118717388): proteasome subunit alpha type-3 isoform X1 [K02727; EC 3.4.25.1]
- PSMA4 (118706352): proteasome subunit alpha type-4 [K02728; EC 3.4.25.1]
- PSMA5 (118727429): proteasome subunit alpha type-5 isoform X1 [K02729; EC 3.4.25.1]
- PSMA6 (118726752): proteasome subunit alpha type-6 isoform X1 [K02730; EC 3.4.25.1]
- PSMA8 (118707924): proteasome subunit alpha-type 8 isoform X1 [K02731; EC 3.4.25.1]
- PSMA7 (118708639): proteasome subunit alpha type-7 isoform X1 [K02731; EC 3.4.25.1]
- PSMB1 (118712089): proteasome subunit beta type-1 [K02732; EC 3.4.25.1]
- PSMB2 (118724077): proteasome subunit beta type-2 isoform X1 [K02734; EC 3.4.25.1]
- PSMB3 (118702183): proteasome subunit beta type-3 [K02735; EC 3.4.25.1]
- PSMB4 (118727288): proteasome subunit beta type-4 [K02736; EC 3.4.25.1]
- PSMB5 (118725292): proteasome subunit beta type-5 [K02737; EC 3.4.25.1]
- 118717298: LOW QUALITY PROTEIN: proteasome subunit beta type-6-like [K02738; EC 3.4.25.1]
- PSMB6 (118727012): proteasome subunit beta type-6 [K02738; EC 3.4.25.1]
- PSMB7 (118704363): proteasome subunit beta type-7 isoform X1 [K02739; EC 3.4.25.1]
- PSMD2 (118722595): 26S proteasome non-ATPase regulatory subunit 2 isoform X1 [K03028]
- PSMD4 (118727284): 26S proteasome non-ATPase regulatory subunit 4 isoform X1 [K03029]
- PSMD14 (118709078): 26S proteasome non-ATPase regulatory subunit 14 [K03030]
- PSMD8 (118702405): 26S proteasome non-ATPase regulatory subunit 8 [K03031]
- PSMD1 (118709389): 26S proteasome non-ATPase regulatory subunit 1 isoform X1 [K03032]
- PSMD3 (118702162): 26S proteasome non-ATPase regulatory subunit 3 [K03033]
- PSMD12 (118726511): 26S proteasome non-ATPase regulatory subunit 12 [K03035]
- PSMD11 (118728059): 26S proteasome non-ATPase regulatory subunit 11 isoform X1 [K03036]
- PSMD6 (118715048): 26S proteasome non-ATPase regulatory subunit 6 [K03037]
- PSMD7 (118720905): 26S proteasome non-ATPase regulatory subunit 7 isoform X1 [K03038]
- PSMD13 (118713656): 26S proteasome non-ATPase regulatory subunit 13 [K03039]
- PSMC2 (118714388): 26S proteasome regulatory subunit 7 [K03061]
- PSMC1 (118714173): 26S proteasome regulatory subunit 4 [K03062]
- PSMC4 (118702221): 26S proteasome regulatory subunit 6B [K03063]
- PSMC6 (118718118): 26S proteasome regulatory subunit 10B isoform X1 [K03064]
- 118729512: LOW QUALITY PROTEIN: 26S proteasome regulatory subunit 10B-like [K03064]
- PSMC3 (118713066): 26S proteasome regulatory subunit 6A [K03065]
- PSMC5 (118726623): 26S proteasome regulatory subunit 8 isoform X1 [K03066]
- TBPL1 (118705940): TATA box-binding protein-like 1 isoform X1 [K03120]
- TBP (118712088): TATA-box-binding protein isoform X1 [K03120]
- TBPL2 (118717683): TATA box-binding protein-like 2 [K03120]
- GTF2B (118724024): transcription initiation factor TFIIB [K03124]
- TRAF2 (118707045): TNF receptor-associated factor 2 [K03173; EC 2.3.2.27]
- CACNA1A (118710344): voltage-dependent calcium channel P/Q type alpha-1A [K04344]
- MAP3K5 (118705482): mitogen-activated protein kinase kinase kinase 5 isoform X1 [K04426; EC 2.7.11.25]
- MAPK9 (118725940): mitogen-activated protein kinase 9 isoform X1 [K04440; EC 2.7.11.24]
- MAPK10 (118728660): mitogen-activated protein kinase 10 isoform X1 [K04440; EC 2.7.11.24]
- MAPK8 (118732117): mitogen-activated protein kinase 8 isoform X1 [K04440; EC 2.7.11.24]
- AKT2 (118702383): RAC-beta serine/threonine-protein kinase [K04456; EC 2.7.11.1]
- AKT1 (118714856): RAC-alpha serine/threonine-protein kinase isoform X1 [K04456; EC 2.7.11.1]
- AKT3 (118727672): RAC-gamma serine/threonine-protein kinase isoform X1 [K04456; EC 2.7.11.1]
- GRM1 (118705702): metabotropic glutamate receptor 1 [K04603]
- GNAQ (118716462): guanine nucleotide-binding protein G(q) subunit alpha [K04634]
- SP1 (118728518): transcription factor Sp1 [K04684]
- KCNC3 (118718830): potassium voltage-gated channel Shaw-related subfamily C member 3 [K04889]
- KCND3 (118727493): potassium voltage-gated channel Shal-related subfamily D member 3 [K04893]
- ITPR1 (118715601): inositol 1,4,5-trisphosphate receptor type 1 isoform X1 [K04958]
- ITPR2 (118730836): inositol 1,4,5-trisphosphate receptor type 2 isoform X1 [K04959]
- ITPR3 (118705642): inositol 1,4,5-trisphosphate receptor type 3 isoform X1 [K04960]
- RYR1 (118702392): ryanodine receptor 1 [K04961]
- TRPC3 (118725962): transient receptor potential cation channel subfamily C member 3 [K04966]
- GRIA1 (118710869): glutamate receptor 1 [K05197]
- GRIA2 (118711189): glutamate receptor 2 [K05198]
- GRIA3 (118722055): glutamate receptor 3 isoform X1 [K05199]
- GRIN1 (118707009): glutamate receptor ionotropic, NMDA 1 [K05208]
- GRIN2A (118703437): glutamate receptor ionotropic, NMDA 2A [K05209]
- GRIN2B (118729903): glutamate receptor ionotropic, NMDA 2B [K05210]
- GRIN2C (118704601): glutamate receptor ionotropic, NMDA 2C [K05211]
- GRIN2D (118715972): glutamate receptor ionotropic, NMDA 2D [K05212]
- GRIN3A (118716238): glutamate receptor ionotropic, NMDA 3A [K05213]
- GRIN3B (118711746): glutamate receptor ionotropic, NMDA 3B [K05214]
- SLC1A6 (118706549): solute carrier family 1 (high affinity glutamate/aspartate transporter), member 6 [K05617]
- ATP2A1 (118704862): sarcoplasmic/endoplasmic reticulum calcium ATPase 1 isoform X1 [K05853; EC 7.2.2.10]
- ATP2A2 (118725451): sarcoplasmic/endoplasmic reticulum calcium ATPase 2 isoform X1 [K05853; EC 7.2.2.10]
- ATP2A3 (118726874): sarcoplasmic/endoplasmic reticulum calcium ATPase 3 [K05853; EC 7.2.2.10]
- PLCB3 (118707269): 1-phosphatidylinositol 4,5-bisphosphate phosphodiesterase beta-3 isoform X1 [K05858; EC 3.1.4.11]
- PLCB4 (118707553): 1-phosphatidylinositol 4,5-bisphosphate phosphodiesterase beta-4 isoform X1 [K05858; EC 3.1.4.11]
- PLCB1 (118708478): 1-phosphatidylinositol 4,5-bisphosphate phosphodiesterase beta-1 isoform X1 [K05858; EC 3.1.4.11]
- PLCB2 (118723641): 1-phosphatidylinositol 4,5-bisphosphate phosphodiesterase beta-2 isoform X1 [K05858; EC 3.1.4.11]
- VDAC1 (118710789): voltage-dependent anion-selective channel protein 1 [K05862]
- SLC25A31 (118711361): ADP/ATP translocase 4 [K05863]
- 118714365: ADP/ATP translocase 3-like [K05863]
- 118714494: ADP/ATP translocase 2-like [K05863]
- SLC25A5 (118722102): ADP/ATP translocase 2 [K05863]
- SLC25A4 (118730509): ADP/ATP translocase 1 [K05863]
- RBPJL (118707481): recombining binding protein suppressor of hairless-like protein isoform X1 [K06053]
- RBPJ (118708083): recombining binding protein suppressor of hairless isoform X1 [K06053]
- RELN (118714389): reelin [K06249; EC 3.4.21.-]
- ADRM1 (118708638): proteasomal ubiquitin receptor ADRM1 isoform X1 [K06691]
- PSMD9 (118725306): 26S proteasome regulatory subunit N4 [K06693]
- MTOR (118732041): serine/threonine-protein kinase mTOR isoform X1 [K07203; EC 2.7.11.1]
- NFYA (118705258): nuclear transcription factor Y subunit alpha isoform X1 [K08064]
- ULK2 (118726769): serine\/threonine-protein kinase ULK2 isoform X1 [K08269; EC 2.7.11.1]
- ATG13 (118712793): autophagy-related protein 13 isoform X1 [K08331]
- PIK3R4 (118715355): phosphoinositide 3-kinase regulatory subunit 4 isoform X1 [K08333; EC 2.7.11.1]
- 118702047: LOW QUALITY PROTEIN: beclin-2-like [K08334]
- BECN1 (118726431): beclin-1 isoform X1 [K08334]
- BECN2 (118727599): beclin-2 [K08334]
- RORA (118720203): nuclear receptor ROR-alpha isoform X1 [K08532]
- 118717745: cytochrome c-like [K08738]
- 118727795: cytochrome c [K08738]
- ERN1 (118726373): serine\/threonine-protein kinase\/endoribonuclease IRE1 isoform X1 [K08852; EC 2.7.11.1, 3.1.26.-]
- AFG3L2 (118707325): AFG3-like protein 2 isoform X1 [K08956; EC 3.4.24.-]
- XBP1 (118725347): LOW QUALITY PROTEIN: X-box-binding protein 1 [K09027]
- MYOD1 (118712847): myoblast determination protein 1 [K09064]
- PPIF (118719092): peptidyl-prolyl cis-trans isomerase F, mitochondrial isoform X1 [K09565; EC 5.2.1.8]
- SEM1 (118714268): 26S proteasome complex subunit SEM1 [K10881]
- KAT5 (118706880): histone acetyltransferase KAT5 isoform X1 [K11304; EC 2.3.1.48]
- ATXN3 (118704210): ataxin-3 isoform X1 [K11863; EC 3.4.22.-]
- NOP56 (118708206): nucleolar protein 56 [K14564]
- VDAC2 (118719112): voltage-dependent anion-selective channel protein 2 isoform X1 [K15040]
- VDAC3 (118729422): voltage-dependent anion-selective channel protein 3 isoform X1 [K15041]
- PDYN (118708350): proenkephalin B (prodynorphin) [K15840]
- OPA1 (118722502): dynamin-like 120 kDa protein, mitochondrial isoform X1 [K17079; EC 3.6.5.5]
- RB1CC1 (118718388): RB1-inducible coiled-coil protein 1 isoform X1 [K17589]
- TWNK (118719421): twinkle protein, mitochondrial isoform X1 [K17680; EC 5.6.2.3]
- ATG14 (118717676): beclin 1-associated autophagy-related key regulator isoform X1 [K17889]
- ATG2B (118714090): autophagy-related protein 2 homolog B isoform X1 [K17906]
- ATG2A (118714958): autophagy-related protein 2 homolog A isoform X1 [K17906]
- WIPI2 (118710778): WD repeat domain phosphoinositide-interacting protein 2 isoform X1 [K17908]
- WIPI1 (118726518): WD repeat domain phosphoinositide-interacting protein 1 isoform X1 [K17908]
- PUM2 (118717071): pumilio RNA-binding family [K17943]
- PUM1 (118723862): pumilio RNA-binding family [K17943]
- AMBRA1 (118713108): activating molecule in BECN1-regulated autophagy protein 1 isoform X1 [K17985]
- ATXN10 (118708785): ataxin-10 [K19323]
- BEAN1 (118720882): protein BEAN1 [K19324]
- PRKCB (118731558): protein kinase C beta type isoform X1 [K19662; EC 2.7.11.13]
- PRKCG (118719731): protein kinase C gamma type [K19663; EC 2.7.11.13]
- 118712843: autophagy-related protein 101 [K19730]
- ATG101 (118729910): autophagy-related protein 101 [K19730]
- VLDLR (118716532): very low-density lipoprotein receptor [K20053]
- DAB1 (118723476): disabled homolog 1 [K20054]
- CIC (118702291): protein capicua homolog isoform X1 [K20225]
- MCU (118718872): calcium uniporter protein, mitochondrial isoform X1 [K20858]
- NRBF2 (118719205): nuclear receptor-binding factor 2 [K21246]
- ULK1 (118716850): serine\/threonine-protein kinase ULK1 isoform X1 [K21357; EC 2.7.11.1]
- OMA1 (118723884): metalloendopeptidase OMA1, mitochondrial [K23010; EC 3.4.24.-]
- ATXN1L (118720797): ataxin-1 [K23616]
- ATXN1 (118724600): ataxin-1 [K23616]
- ATXN2L (118704859): ataxin-2-like protein isoform X1 [K23625]
- ATXN2 (118725448): ataxin-2 isoform X1 [K23625]
- FGF14 (118728918): fibroblast growth factor 14 [K23920]
- SPTBN2 (118706973): spectrin beta chain, non-erythrocytic 2 isoform X1 [K23932]
